EMBL GEMs Arcobacter thereius LMG 24486: Aromatic Compound degradation
Organism: Arcobacter thereius LMG 24486
4 reactions and 1 gene.
The model file names no subsystems; reactions are grouped by the subsystem or pathway that their identifiers have in BiGG, VMH, KEGG or MetaCyc, so a group may be only a fragment of its pathway.

1. Benzoate CoA ligase, EC 6.2.1.25
   ATP + Coenzyme A + 4 H+ + Benzoate => AMP + Diphosphate + Benzoyl-CoA  (cytosol)
   Genes: WP_066183201.1

2. Benzoylsuccinyl-CoA thiolase
   Coenzyme A + 4 H+ + O-Succinylbenzoyl-CoA <=> Succinyl-CoA + Benzoyl-CoA  (cytosol)

3. Succinyl:4-hydroxybenzoate CoA transferase
   4-Hydroxybenzoate + Succinyl-CoA <=> Succinate + 4 hydroxybenoyl CoA  (cytosol)

4. 4-hydroxybenzoate--coenzyme A ligase, EC 6.2.1.27
   4-Hydroxybenzoate + ATP + Coenzyme A => AMP + Diphosphate + 4 hydroxybenoyl CoA  (cytosol)
   Genes: WP_066183201.1